Organism: Homo sapiens

Components:
CDH17 (Cadherin-17, UniProt Q12864)
PCDH18 (Protocadherin-18, UniProt Q9HCL0)

hu.MAP: huMAP3_12320.1
Evidence: machine learning method evidence used in automatic assertion (ECO:0008004)

Complex: Predicted complex CDH17-PCDH18
Complex Portal accession: CPX-21941